Pathway: Flagellar assembly - Vitreoscilla massiliensis
KEGG pathway vms02040
Organism: Vitreoscilla massiliensis (Prokaryotes > Bacteria > Betaproteobacteria > Vitreoscilla)
Projected from a reference pathway through KEGG orthologs, so not all of it need apply to this organism.
Only part of this genome's gene assignments is listed here.
Class: Cellular Processes > Cell motility

Genes:
- rpoD (LVJ82_00905): RNA polymerase primary sigma factor [K03086]
- rpoN (LVJ82_02885): RNA polymerase sigma-54 factor [K03092]
